Threonine and Lysine Metabolism in Anaerotignum neopropionicum DSM 3847
Subsystem of EMBL GEMs Anaerotignum neopropionicum DSM 3847, a genome-scale metabolic model of Anaerotignum neopropionicum DSM 3847. It holds 14 reactions and 18 genes.
The model file names no subsystems; reactions are grouped by the subsystem or pathway that their identifiers have in BiGG, VMH, KEGG or MetaCyc, so a group may be only a fragment of its pathway.

reaction | equation | compartment | EC | gene rule | PMID
ASPK: Aspartate kinase | L-Aspartate + ATP <=> 4-Phospho-L-aspartate + ADP | cytosol | 2.7.2.4 | WP_066087223.1 or WP_066090108.1 | -
ASAD: Aspartate-semialdehyde dehydrogenase | L-Aspartate 4-semialdehyde + Nicotinamide adenine dinucleotide phosphate + Phosphate <=> 4-Phospho-L-aspartate + H+ + Nicotinamide adenine dinucleotide phosphate - reduced | cytosol | 1.2.1.11 | WP_066089213.1 | -
ATHRDHr: L-allo-threonine dehydrogenase | L-Allo-threonine + Nicotinamide adenine dinucleotide phosphate <=> L-2-Amino-3-oxobutanoate + H+ + Nicotinamide adenine dinucleotide phosphate - reduced | cytosol | 1.1.1.381 | WP_066086529.1 | -
HSDy: Homoserine dehydrogenase (NADPH) | L-Homoserine + Nicotinamide adenine dinucleotide phosphate <=> L-Aspartate 4-semialdehyde + H+ + Nicotinamide adenine dinucleotide phosphate - reduced | cytosol | 1.1.1.3 | WP_083531932.1 | -
DHDPS: Dihydrodipicolinate synthase | L-Aspartate 4-semialdehyde + Pyruvate => 2,3-Dihydrodipicolinate + H+ + 2 H2O | cytosol | - | WP_066089210.1 | -
DHDPRy: Dihydrodipicolinate reductase (NADPH) | 2,3-Dihydrodipicolinate + H+ + Nicotinamide adenine dinucleotide phosphate - reduced => Nicotinamide adenine dinucleotide phosphate + 2,3,4,5-Tetrahydrodipicolinate | cytosol | 1.3.1.26 | WP_066089207.1 or WP_083532013.1 | -
THDPS: Tetrahydrodipicolinate succinylase | H2O + Succinyl-CoA + 2,3,4,5-Tetrahydrodipicolinate => Coenzyme A + N-Succinyl-2-L-amino-6-oxoheptanedioate | cytosol | 2.3.1.117 | WP_066083758.1 | -
SDPTA: Succinyldiaminopimelate transaminase | 2-Oxoglutarate + N-Succinyl-LL-2,6-diaminoheptanedioate <=> L-Glutamate + N-Succinyl-2-L-amino-6-oxoheptanedioate | cytosol | 2.6.1.17 | WP_066083616.1 or WP_066091086.1 | -
HSK: Homoserine kinase | ATP + L-Homoserine => ADP + H+ + O-Phospho-L-homoserine | cytosol | 2.7.1.39 | WP_066090110.1 | -
THRS: Threonine synthase | H2O + O-Phospho-L-homoserine => Phosphate + L-Threonine | cytosol | 4.2.3.1 | WP_066088933.1 | -
SDPDS: Succinyl-diaminopimelate desuccinylase | H2O + N-Succinyl-LL-2,6-diaminoheptanedioate => LL-2,6-Diaminoheptanedioate + Succinate | cytosol | 3.5.1.18 | WP_082754296.1 | -
DAPE: Diaminopimelate epimerase | LL-2,6-Diaminoheptanedioate <=> Meso-2,6-Diaminoheptanedioate | cytosol | 5.1.1.7 | WP_066088132.1 | -
DAPDC: Diaminopimelate decarboxylase | Meso-2,6-Diaminoheptanedioate + H+ => CO2 + L-Lysine | cytosol | 4.1.1.20 | WP_066088724.1 | -
LYSDC: Lysine decarboxylase | H+ + L-Lysine => 1,5-Diaminopentane + CO2 | cytosol | 4.1.1.18 | WP_066083855.1 or WP_066087439.1 | -

Genes: WP_066089213.1, WP_066087223.1, WP_066090108.1, WP_066086529.1, WP_066088724.1, WP_066088132.1, WP_066089207.1, WP_083532013.1, WP_066089210.1, WP_083531932.1, WP_066090110.1, WP_066083855.1, WP_066087439.1, WP_082754296.1, WP_066083616.1, WP_066091086.1, WP_066083758.1, WP_066088933.1